EMBL GEMs Gordonia aichiensis NBRC 108223: Fatty Acid Metabolism
Organism: Gordonia aichiensis NBRC 108223
12 reactions and 9 genes.
The model file names no subsystems; reactions are grouped by the subsystem or pathway that their identifiers have in BiGG, VMH, KEGG or MetaCyc, so a group may be only a fragment of its pathway.

- H+ + NADPH + O2 + Palmitoyl-CoA (n-C16:0CoA) => 2 H2O + Hexadecenoyl-CoA (n-C16:1CoA) + NADP+ in the cytosol. Palmitoyl CoA desaturase  n C160CoA   n C161CoA (EC 1.14.19.1), encoded by WP_005170598.1.
- H+ + NADPH + O2 + Stearoyl-CoA (n-C18:0CoA) => 2 H2O + NADP+ + Octadecenoyl-CoA (n-C18:1CoA) in the cytosol. Stearoyl CoA desaturase  n C180CoA   n C181CoA (EC 1.14.19.1), encoded by WP_005174896.1 or WP_005176800.1.
- ATP + 9 CoA + 7 FAD + 8 H2O + 8 NAD+ + Octadecenoate (n-C18:1) => 9 Acetyl-CoA + AMP + 7 FADH2 + 8 H+ + 8 NADH + Diphosphate in the cytosol. FAO10, encoded by WP_005172044.1 and WP_005177821.1 and WP_005178050.1 and WP_040519092.1.
- ATP + 8 CoA + 6 FAD + 7 H2O + Hexadecenoate (n-C16:1) + 7 NAD+ => 8 Acetyl-CoA + AMP + 6 FADH2 + 7 H+ + 7 NADH + Diphosphate in the cytosol. FAO11, encoded by WP_005172044.1 and WP_005177821.1 and WP_005178050.1 and WP_040519092.1.
- Dodecanoate (n-C12:0) + 3 H+ + Malonyl-CoA + 2 NADPH => CO2 + CoA + H2O + 2 NADP+ + Tetradecanoate (n-C14:0) in the cytosol. Fatty acid synthase  n C140 (EC 2.3.1.85), encoded by WP_005175662.1.
- ATP + 7 CoA + 6 FAD + 6 H2O + 6 NAD+ + Tetradecanoate (n-C14:0) => 7 Acetyl-CoA + AMP + 6 FADH2 + 6 H+ + 6 NADH + Diphosphate in the cytosol. Fatty acid oxidation (tetradecanoate), encoded by WP_005172044.1 and WP_005177821.1 and WP_005178050.1 and WP_040519092.1.
- H2O + Phosphatidyl 1D myo inositol => 1,2-Diacyl-sn-glycerol (dihexadecanoyl, n-C16:0) + H+ + 1D-myo-Inositol 1-phosphate in the cytosol. PLCD, encoded by WP_005175003.1.
- H2O + Phosphatidylethanolamine (dihexadecanoyl, n-C16:0) => 2-Acyl-sn-glycero-3-phosphoethanolamine (n-C16:0) + H+ + Hexadecanoate (n-C16:0) in the cytosol. PLIPA1E160 (EC 3.1.1.32), no gene assigned.
- ATP + 8 CoA + 7 FAD + 7 H2O + Hexadecanoate (n-C16:0) + 7 NAD+ => 8 Acetyl-CoA + AMP + 7 FADH2 + 7 H+ + 7 NADH + Diphosphate in the cytosol. Fatty acid oxidation (n-C16:0), encoded by WP_005172044.1 and WP_005177821.1 and WP_005178050.1 and WP_040519092.1.
- H2O + Phosphatidylethanolamine (dioctadecanoyl, n-C18:0) => 2-Acyl-sn-glycero-3-phosphoethanolamine (n-C18:0) + H+ + Octadecanoate (n-C18:0) in the cytosol. PLIPA1E180 (EC 3.1.1.32), no gene assigned.
- ATP + 9 CoA + 8 FAD + 8 H2O + 8 NAD+ + Octadecanoate (n-C18:0) => 9 Acetyl-CoA + AMP + 8 FADH2 + 8 H+ + 8 NADH + Diphosphate in the cytosol. Fatty acid oxidation (octadecanoate), encoded by WP_005172044.1 and WP_005177821.1 and WP_005178050.1 and WP_040519092.1.
- 3 H+ + Malonyl-CoA + 2 NADPH + Octadecanoate (n-C18:0) => CO2 + CoA + H2O + 2 NADP+ + Arachidic acid in the cytosol. FAS200, no gene assigned.

Genes: WP_005170598.1, WP_005174896.1, WP_005176800.1, WP_005172044.1, WP_005177821.1, WP_005178050.1, WP_040519092.1, WP_005175662.1, WP_005175003.1